A KEGG organism pathway
Organism: Paracoccus yeei (Prokaryotes > Bacteria > Alphaproteobacteria > Paracoccus)
Derived from the reference map by orthology, which does not show that the pathway is active here.

## Reactions
- Chloroacetic acid => Glycolate. Chloroacetic acid + H2O <=> Glycolate + Hydrochloric acid (R05287, EC 3.8.1.2). Catalysed by 2-haloacid dehalogenase: A6J80_09980, A6J80_12640.
- 4-Chlorocatechol => 3-Chloro-cis,cis-muconate. 4-Chlorocatechol + Oxygen <=> 3-Chloro-cis,cis-muconate (R04258, EC 1.13.11.1). Catalysed by catechol 1,2-dioxygenase: A6J80_20325.
- 3-Chloro-cis,cis-muconate => Protoanemonin. 3-Chloro-cis,cis-muconate <=> Protoanemonin + Hydrochloric acid + CO2 (R05390, EC 5.5.1.1). Catalysed by muconate cycloisomerase: A6J80_20320.
- 4-Chlorocatechol => 5-Chloro-2-hydroxymuconic semialdehyde. 4-Chlorocatechol + Oxygen <=> 5-Chloro-2-hydroxymuconic semialdehyde (R05406, EC 1.13.11.2). Catalysed by catechol 2,3-dioxygenase: A6J80_08695.
- Tetrachlorocatechol => Tetrachloro-cis,cis-muconate. Tetrachlorocatechol + Oxygen <=> Tetrachloro-cis,cis-muconate (R09134, EC 1.13.11.1). Catalysed by catechol 1,2-dioxygenase: A6J80_20325.

Name of this pathway: Chlorocyclohexane and chlorobenzene degradation - Paracoccus yeei
KEGG pathway pye00361
Class: Metabolism > Xenobiotics biodegradation and metabolism
